Transport, Inner Membrane in Ectothiorhodospira haloalkaliphila ATCC 51935
Subsystem of EMBL GEMs Ectothiorhodospira haloalkaliphila ATCC 51935, a genome-scale metabolic model of Ectothiorhodospira haloalkaliphila ATCC 51935. It holds 153 reactions and 42 genes.
The model file names no subsystems; reactions are grouped by the subsystem or pathway that their identifiers have in BiGG, VMH, KEGG or MetaCyc, so a group may be only a fragment of its pathway.

- (R)-Propane-1,2-diol [periplasm] <=> (R)-Propane-1,2-diol [cytosol]. (R)-Propane-1,2-diol facilitated transport (periplasm), no gene assigned.
- 2-dodecanoyl-sn-glycerol 3-phosphate [periplasm] => 2-dodecanoyl-sn-glycerol 3-phosphate [cytosol]. 2-Acyl-sn-glycero-3-phosphatidate (n-C12:0) transporter via facilitated diffusion (periplasm), no gene assigned.
- 2-tetradecanoyl-sn-glycerol 3-phosphate [periplasm] => 2-tetradecanoyl-sn-glycerol 3-phosphate [cytosol]. 2-Acyl-sn-glycero-3-phosphatidate (n-C14:0) transporter via facilitated diffusion (periplasm), no gene assigned.
- 2-tetradec-7-enoyl-sn-glycerol 3-phosphate [periplasm] => 2-tetradec-7-enoyl-sn-glycerol 3-phosphate [cytosol]. 2-Acyl-sn-glycero-3-phosphatidate (n-C14:1) transporter via facilitated diffusion (periplasm), no gene assigned.
- 2-hexadecanoyl-sn-glycerol 3-phosphate [periplasm] => 2-hexadecanoyl-sn-glycerol 3-phosphate [cytosol]. 2-Acyl-sn-glycero-3-phosphatidate (n-C16:0) transporter via facilitated diffusion (periplasm), no gene assigned.
- 2-hexadec-9-enoyl-sn-glycerol 3-phosphate [periplasm] => 2-hexadec-9-enoyl-sn-glycerol 3-phosphate [cytosol]. 2-Acyl-sn-glycero-3-phosphatidate (n-C16:1) transporter via facilitated diffusion (periplasm), no gene assigned.
- 2-octadecanoyl-sn-glycerol 3-phosphate [periplasm] => 2-octadecanoyl-sn-glycerol 3-phosphate [cytosol]. 2-Acyl-sn-glycero-3-phosphatidate (n-C18:0) transporter via facilitated diffusion (periplasm), no gene assigned.
- 2-octadec-11-enoyl-sn-glycerol 3-phosphate [periplasm] => 2-octadec-11-enoyl-sn-glycerol 3-phosphate [cytosol]. 2-Acyl-sn-glycero-3-phosphatidate (n-C18:1) transporter via facilitated diffusion (periplasm), no gene assigned.
- 2-Acyl-sn-glycero-3-phosphoethanolamine (n-C12:0) [periplasm] => 2-Acyl-sn-glycero-3-phosphoethanolamine (n-C12:0) [cytosol]. 2-Acyl-sn-glycero-3-phosphoethanolamine (n-C12:0) transporter via facilitated diffusion (periplasm), no gene assigned.
- 2-Acyl-sn-glycero-3-phosphoethanolamine (n-C14:0) [periplasm] => 2-Acyl-sn-glycero-3-phosphoethanolamine (n-C14:0) [cytosol]. 2-Acyl-sn-glycero-3-phosphoethanolamine (n-C14:0) transporter via facilitated diffusion (periplasm), no gene assigned.
- 2-Acyl-sn-glycero-3-phosphoethanolamine (n-C14:1) [periplasm] => 2-Acyl-sn-glycero-3-phosphoethanolamine (n-C14:1) [cytosol]. 2-Acyl-sn-glycero-3-phosphoethanolamine (n-C14:1) transporter via facilitated diffusion (periplasm), no gene assigned.
- 2-Acyl-sn-glycero-3-phosphoethanolamine (n-C16:0) [periplasm] => 2-Acyl-sn-glycero-3-phosphoethanolamine (n-C16:0) [cytosol]. 2-Acyl-sn-glycero-3-phosphoethanolamine (n-C16:0) transporter via facilitated diffusion (periplasm), no gene assigned.
- 2-Acyl-sn-glycero-3-phosphoethanolamine (n-C16:1) [periplasm] => 2-Acyl-sn-glycero-3-phosphoethanolamine (n-C16:1) [cytosol]. 2-Acyl-sn-glycero-3-phosphoethanolamine (n-C16:1) transporter via facilitated diffusion (periplasm), no gene assigned.
- 2-Acyl-sn-glycero-3-phosphoethanolamine (n-C18:0) [periplasm] => 2-Acyl-sn-glycero-3-phosphoethanolamine (n-C18:0) [cytosol]. 2-Acyl-sn-glycero-3-phosphoethanolamine (n-C18:0) transporter via facilitated diffusion (periplasm), no gene assigned.
- 2-Acyl-sn-glycero-3-phosphoethanolamine (n-C18:1) [periplasm] => 2-Acyl-sn-glycero-3-phosphoethanolamine (n-C18:1) [cytosol]. 2-Acyl-sn-glycero-3-phosphoethanolamine (n-C18:1) transporter via facilitated diffusion (periplasm), no gene assigned.
- 2-Acyl-sn-glycero-3-phosphoglycerol (n-C12:0) [periplasm] => 2-Acyl-sn-glycero-3-phosphoglycerol (n-C12:0) [cytosol]. 2-Acyl-sn-glycero-3-phosphoglycerol (n-C12:0) transporter via facilitated diffusion (periplasm), no gene assigned.
- 2-Acyl-sn-glycero-3-phosphoglycerol (n-C14:0) [periplasm] => 2-Acyl-sn-glycero-3-phosphoglycerol (n-C14:0) [cytosol]. 2-Acyl-sn-glycero-3-phosphoglycerol (n-C14:0) transporter via facilitated diffusion (periplasm), no gene assigned.
- 2-Acyl-sn-glycero-3-phosphoglycerol (n-C14:1) [periplasm] => 2-Acyl-sn-glycero-3-phosphoglycerol (n-C14:1) [cytosol]. 2-Acyl-sn-glycero-3-phosphoglycerol (n-C14:1) transporter via facilitated diffusion (periplasm), no gene assigned.
- 2-Acyl-sn-glycero-3-phosphoglycerol (n-C16:0) [periplasm] => 2-Acyl-sn-glycero-3-phosphoglycerol (n-C16:0) [cytosol]. 2-Acyl-sn-glycero-3-phosphoglycerol (n-C16:0) transporter via facilitated diffusion (periplasm), no gene assigned.
- 2-Acyl-sn-glycero-3-phosphoglycerol (n-C16:1) [periplasm] => 2-Acyl-sn-glycero-3-phosphoglycerol (n-C16:1) [cytosol]. 2-Acyl-sn-glycero-3-phosphoglycerol (n-C16:1) transporter via facilitated diffusion (periplasm), no gene assigned.
- 2-Acyl-sn-glycero-3-phosphoglycerol (n-C18:0) [periplasm] => 2-Acyl-sn-glycero-3-phosphoglycerol (n-C18:0) [cytosol]. 2-Acyl-sn-glycero-3-phosphoglycerol (n-C18:0) transporter via facilitated diffusion (periplasm), no gene assigned.
- 2-Acyl-sn-glycero-3-phosphoglycerol (n-C18:1) [periplasm] => 2-Acyl-sn-glycero-3-phosphoglycerol (n-C18:1) [cytosol]. 2-Acyl-sn-glycero-3-phosphoglycerol (n-C18:1) transporter via facilitated diffusion (periplasm), no gene assigned.
- H+ [periplasm] + 3-Methylbutanoic acid [periplasm] => H+ [cytosol] + 3-Methylbutanoic acid [cytosol]. H+/Isovalerate symport (periplasm), encoded by WP_025281303.1.
- Sodium [periplasm] + 3-Methylbutanoic acid [periplasm] => Sodium [cytosol] + 3-Methylbutanoic acid [cytosol]. Na+/Isovalerate symport (periplasm), encoded by WP_025281303.1.
- H+ [periplasm] + 3-Oxoadipate [periplasm] <=> H+ [cytosol] + 3-Oxoadipate [cytosol]. 3OXOADPt LPAREN pp RPAREN, no gene assigned.
- H+ [periplasm] + 4-Hydroxyphenylacetate [periplasm] => H+ [cytosol] + 4-Hydroxyphenylacetate [cytosol]. 4 hydroxyphenylacetate transport in via proton symport periplasm, no gene assigned.
- H+ [periplasm] + 4-Hydroxy-L-threonine [periplasm] <=> 4-Hydroxy-L-threonine [cytosol] + H+ [cytosol]. 4-hydroxy-L-threonine transport, no gene assigned.
- 4-Aminobutanoate [periplasm] + H+ [periplasm] => 4-Aminobutanoate [cytosol] + H+ [cytosol]. 4-aminobutyrate transport in via proton symport (periplasm), no gene assigned.
- Acetoacetate [periplasm] + H+ [periplasm] <=> Acetoacetate [cytosol] + H+ [cytosol]. Acetoacetate transport via proton symport  (periplasm), no gene assigned.
- Acetaldehyde [periplasm] <=> Acetaldehyde [cytosol]. Acetaldehyde reversible transport (periplasm), spontaneous (no gene).
- Acetate [periplasm] + H+ [periplasm] <=> Acetate [cytosol] + H+ [cytosol]. Acetate reversible transport via proton symport (periplasm), encoded by WP_025281303.1.
- Acetate [periplasm] + Sodium [periplasm] <=> Acetate [cytosol] + Sodium [cytosol]. Na+/Acetate symport (periplasm), encoded by WP_025281303.1 or WP_025281799.1.
- Adenine [periplasm] + H+ [periplasm] <=> Adenine [cytosol] + H+ [cytosol]. Adenine transport via proton symport (reversible) (periplasm), no gene assigned.
- L-Alanine [periplasm] + H+ [periplasm] => L-Alanine [cytosol] + H+ [cytosol]. L-alanine transport in via proton symport (periplasm), no gene assigned.
- Allantoin [periplasm] + H+ [periplasm] <=> Allantoin [cytosol] + H+ [cytosol]. Allantoin transport in via proton symport (periplasm), no gene assigned.
- L-Arabinose [periplasm] + H+ [periplasm] <=> L-Arabinose [cytosol] + H+ [cytosol]. L-arabinose transport via proton symport (periplasm), no gene assigned.
- L-Asparagine [periplasm] + H+ [periplasm] <=> L-Asparagine [cytosol] + H+ [cytosol]. L-asparagine reversible transport via proton symport (periplasm), no gene assigned.
- Arsenite [cytosol] + ATP [cytosol] + H2O [cytosol] => ADP [cytosol] + H+ [cytosol] + Phosphate [cytosol] + Arsenite [periplasm]. Arsenite efflux via ATP hydrolysis (periplasm) (EC 3.6.3.16), encoded by WP_025281554.1.
- H+ [periplasm] + Arsenate [periplasm] <=> Arsenate [cytosol] + H+ [cytosol]. Arsenate reversible transport via symport (periplasm), no gene assigned.
- Butyrate (n-C4:0) [periplasm] + H+ [periplasm] <=> Butyrate (n-C4:0) [cytosol] + H+ [cytosol]. Butyrate transport via proton symport, reversible (periplasm), encoded by WP_025281303.1.
- Butyrate (n-C4:0) [periplasm] + Sodium [periplasm] => Butyrate (n-C4:0) [cytosol] + Sodium [cytosol]. Butyrate transport via sodium symport (periplasm), encoded by WP_025281303.1.
- ATP [cytosol] + H2O [cytosol] + Calcium [periplasm] => ADP [cytosol] + Calcium [cytosol] + H+ [cytosol] + Phosphate [cytosol]. Calcium transport via ABC system (periplasm) (EC 3.6.3.8), encoded by WP_025282365.1.
- Cadmium [cytosol] + H+ [periplasm] + Potassium [periplasm] => H+ [cytosol] + Potassium [cytosol] + Cadmium [periplasm]. Cadmium (Cd+2) transport out via proton antiport (periplasm), encoded by WP_025281202.1 and WP_025281621.1 and WP_025281839.1 and WP_029762327.1.
- ATP [cytosol] + H2O [cytosol] + Choline [periplasm] => ADP [cytosol] + Choline [cytosol] + H+ [cytosol] + Phosphate [cytosol]. Choline transport via ABC system (periplasm), encoded by WP_025280857.1 and WP_025280858.1 and WP_025280859.1 and WP_025280860.1.
- Choline [periplasm] + H+ [periplasm] => Choline [cytosol] + H+ [cytosol]. Choline transport via proton symport (periplasm), encoded by WP_025280259.1 or WP_025280878.1.
- Phosphoenolpyruvate [cytosol] + N,N'-diacetylchitobiose [periplasm] => Diacetylchitobiose-6-phosphate [cytosol] + Pyruvate [cytosol]. Chitobiose transport via PEP:Pyr PTS (periplasm), encoded by WP_025280761.1.
- H+ [periplasm] + Pyruvate [periplasm] <=> H+ [cytosol] + Pyruvate [cytosol]. Pyruvate reversible transport via proton symport (periplasm), encoded by WP_025281303.1.
- CO2 [periplasm] <=> CO2 [cytosol]. CO2 transporter via diffusion (periplasm), spontaneous (no gene).
- Co2+ [cytosol] + H+ [periplasm] + Potassium [periplasm] => H+ [cytosol] + Potassium [cytosol] + Co2+ [periplasm]. Cobalt transport out via proton antiporter (periplasm), encoded by WP_025281202.1 and WP_025281621.1 and WP_025281839.1 and WP_029762327.1.
- Cytosine [periplasm] + H+ [periplasm] => Cytosine [cytosol] + H+ [cytosol]. Cytosine transport in via proton symport (periplasm), no gene assigned.
- ATP [cytosol] + L-Cysteine [cytosol] + H2O [cytosol] => ADP [cytosol] + H+ [cytosol] + Phosphate [cytosol] + L-Cysteine [periplasm]. L-cysteine export via ABC system (cytoplasm to periplasm) (EC 3.6.3.21), encoded by WP_025281408.1 and WP_026623454.1.
- Cytidine [periplasm] + H+ [periplasm] <=> Cytidine [cytosol] + H+ [cytosol]. Cytidine transport in via proton symport (periplasm), no gene assigned.
- ATP [cytosol] + H2O [cytosol] + Meso-2,6-Diaminoheptanedioate [periplasm] => Meso-2,6-Diaminoheptanedioate [cytosol] + ADP [cytosol] + H+ [cytosol] + Phosphate [cytosol]. M-diaminopimelic acid ABC transport (periplasm), no gene assigned.
- H+ [periplasm] + D Arabinose [periplasm] => H+ [cytosol] + D Arabinose [cytosol]. D-arabinose transport via proton symport (periplasm), encoded by WP_025281151.1.
- Dihydroxyacetone [periplasm] <=> Dihydroxyacetone [cytosol]. Dihydroxyacetone transport via facilitated diffusion (periplasm), no gene assigned.
- Ethanol [periplasm] <=> Ethanol [cytosol]. Ethanol reversible transport via diffusion (periplasm), spontaneous (no gene).
- ATP [cytosol] + CoA [cytosol] + H+ [periplasm] + Isobutyrate [periplasm] => AMP [cytosol] + H+ [cytosol] + Diphosphate [cytosol] + Isobutyryl-CoA [cytosol]. Fatty-acid--CoA ligase (isobutanoate transport via vectoral Co-A coupling), encoded by WP_025282244.1.
- ATP [cytosol] + CoA [cytosol] + Butyrate (n-C4:0) [periplasm] + H+ [periplasm] => AMP [cytosol] + Butanoyl-CoA [cytosol] + H+ [cytosol] + Diphosphate [cytosol]. Fatty-acid--CoA ligase (butanoate transport via vectoral Co-A coupling), encoded by WP_025282244.1.
- ATP [cytosol] + CoA [cytosol] + H+ [periplasm] + 3-Methylbutanoic acid [periplasm] => AMP [cytosol] + H+ [cytosol] + Diphosphate [cytosol] + Isovaleryl-CoA [cytosol]. Fatty-acid--CoA ligase (isovalerate transport via vectoral Co-A coupling), encoded by WP_025282244.1.
- Formaldehyde [periplasm] <=> Formaldehyde [cytosol]. Formaldehyde transport via diffusion (periplasm), spontaneous (no gene).
- GTP [cytosol] + H2O [cytosol] + Fe3+ [periplasm] => Fe3+ [cytosol] + GDP [cytosol] + H+ [cytosol] + Phosphate [cytosol]. Iron (III) transport via ABC system (GTP) (periplasm), encoded by WP_025280741.1.
- Enterochelin [cytosol] + H+ [periplasm] => H+ [cytosol] + Enterochelin [periplasm]. Enterochelin transport (secretion), no gene assigned.
- Formate [cytosol] => Formate [periplasm]. Formate transport via diffusion (cytoplasm to periplasm), no gene assigned.
- D-Galactose [periplasm] + H+ [periplasm] => D-Galactose [cytosol] + H+ [cytosol]. D-galactose transport in via proton symport (periplasm), no gene assigned.
- D-Gluconate [periplasm] + H+ [periplasm] <=> D-Gluconate [cytosol] + H+ [cytosol]. D-gluconate transport via proton symport, reversible (periplasm), no gene assigned.
- D-Glucuronate [periplasm] + H+ [periplasm] <=> D-Glucuronate [cytosol] + H+ [cytosol]. D-glucuronate transport via proton symport, reversible (periplasm), no gene assigned.
- ATP [cytosol] + H2O [cytosol] + L-Glutamine [periplasm] => ADP [cytosol] + L-Glutamine [cytosol] + H+ [cytosol] + Phosphate [cytosol]. L-glutamine transport via ABC system (periplasm) (EC 3.6.3.21), no gene assigned.
- L-Glutamate [periplasm] + H+ [periplasm] <=> L-Glutamate [cytosol] + H+ [cytosol]. L-glutamate transport via proton symport, reversible (periplasm), no gene assigned.
- ATP [cytosol] + H2O [cytosol] + Glycine betaine [periplasm] => ADP [cytosol] + Glycine betaine [cytosol] + H+ [cytosol] + Phosphate [cytosol]. Glycine betaine transport via ABC system (periplasm), encoded by (WP_025280859.1 and WP_025280860.1) or (WP_025280857.1 and WP_025280858.1 and WP_025280859.1 and WP_025280860.1).
- ATP [cytosol] + H2O [cytosol] + Glycerol 2-phosphate [periplasm] => ADP [cytosol] + Glycerol 2-phosphate [cytosol] + H+ [cytosol] + Phosphate [cytosol]. Sn-Glycerol 2-phosphate transport via ABC system (periplasm), no gene assigned.
- Glycolate [periplasm] + Sodium [periplasm] => Glycolate [cytosol] + Sodium [cytosol]. Glycolate transport via sodium symport (periplasm), encoded by WP_025281799.1.
- Glycerol [cytosol] <=> Glycerol [periplasm]. Glycerol transport via channel (periplasm), spontaneous (no gene).
- Glycine [periplasm] + H+ [periplasm] => Glycine [cytosol] + H+ [cytosol]. Glycine transport in via proton symport (periplasm), no gene assigned.
- ATP [cytosol] + Reduced glutathione [cytosol] + H2O [cytosol] => ADP [cytosol] + H+ [cytosol] + Phosphate [cytosol] + Reduced glutathione [periplasm]. Glutathione export via ABC system (cytoplasm to periplasm), encoded by WP_025281408.1 and WP_026623454.1.
- Guanine [periplasm] <=> Guanine [cytosol]. Guanine transport via diffusion (periplasm), no gene assigned.
- Sodium [periplasm] + Bicarbonate [periplasm] => Bicarbonate [cytosol] + Sodium [cytosol]. Bicarbonate transport (Na/HCO3 cotransport periplasme), encoded by WP_025281098.1 or WP_025282464.1.
- H2O [periplasm] <=> H2O [cytosol]. H2O transport via diffusion (periplasm), spontaneous (no gene).
- Hydrogen sulfide [cytosol] => Hydrogen sulfide [periplasm]. H2s transport (periplasm), spontaneous (no gene).
- H2 [periplasm] <=> H2 [cytosol]. Hydrogen transport diffusion (periplasm), spontaneous (no gene).
- ATP [cytosol] + H2O [cytosol] + L-Histidine [periplasm] => ADP [cytosol] + H+ [cytosol] + L-Histidine [cytosol] + Phosphate [cytosol]. L-histidine transport via ABC system (periplasm) (EC 3.6.3.21), no gene assigned.
- Hypoxanthine [periplasm] <=> Hypoxanthine [cytosol]. Hypoxanthine transport (periplasm), no gene assigned.
- ATP [cytosol] + H2O [cytosol] + L-Isoleucine [periplasm] => ADP [cytosol] + H+ [cytosol] + L-Isoleucine [cytosol] + Phosphate [cytosol]. L-isoleucine transport via ABC system (periplasm), encoded by WP_025282149.1 and WP_025282150.1 and WP_029762548.1 and WP_084306897.1 and WP_084306899.1.
- H+ [cytosol] + Indole [cytosol] => H+ [periplasm] + Indole [periplasm]. Indole transport via proton symport, irreversible (periplasm), encoded by WP_025280777.1.
- ATP [cytosol] + H2O [cytosol] + KDO(2)-lipid IV(A) [cytosol] => ADP [cytosol] + H+ [cytosol] + Phosphate [cytosol] + KDO(2)-lipid IV(A) [periplasm]. KDO(2)-lipid IV A transport via ABC system (periplasm), encoded by WP_025280277.1 or WP_025281294.1.
- H+ [periplasm] + Lactose [periplasm] <=> H+ [cytosol] + Lactose [cytosol]. Lactose transport via proton symport (periplasm), no gene assigned.
- ATP [cytosol] + H2O [cytosol] + L-Leucine [periplasm] => ADP [cytosol] + H+ [cytosol] + L-Leucine [cytosol] + Phosphate [cytosol]. L-leucine transport via ABC system (periplasm), encoded by WP_025282149.1 and WP_025282150.1 and WP_029762548.1 and WP_084306897.1 and WP_084306899.1.
- Phosphoenolpyruvate [cytosol] + 2(alpha-D-Mannosyl)-D-glycerate [periplasm] => 2(alpha-D-Mannosyl-6-phosphate)-D-glycerate [cytosol] + Pyruvate [cytosol]. 2-O-alpha-mannosyl-D-glycerate transport via PEP:Pyr PTS (periplasm), encoded by WP_025280567.1 and WP_025280570.1 and WP_025280761.1.
- Methanol [periplasm] <=> Methanol [cytosol]. Methanol reversible transport via diffusion (periplasm), spontaneous (no gene).
- H+ [periplasm] + Mn2+ [periplasm] => H+ [cytosol] + Mn2+ [cytosol]. Manganese (Mn+2) transport in via proton symport (periplasm), encoded by WP_025281736.1 and WP_025281737.1 and WP_025281738.1.
- ATP [cytosol] + H2O [cytosol] + Methanesulfonate [periplasm] => ADP [cytosol] + H+ [cytosol] + Methanesulfonate [cytosol] + Phosphate [cytosol]. Methanesulfonate transport via ABC system (periplasm), no gene assigned.
- Nitrogen [periplasm] <=> Nitrogen [cytosol]. Nitrogen exchange, diffusion (periplasm), no gene assigned.
- Nicotinate [periplasm] => Nicotinate [cytosol]. Nicotinic acid uptake (periplasm), no gene assigned.
- Nickel [cytosol] + H+ [periplasm] + Potassium [periplasm] => H+ [cytosol] + Potassium [cytosol] + Nickel [periplasm]. Nickel transport out via antiport (periplasm), encoded by WP_025281202.1 and WP_025281621.1 and WP_025281839.1 and WP_029762327.1.
- H+ [periplasm] + Nitrate [periplasm] => H+ [cytosol] + Nitrate [cytosol]. Nitrate transport in via proton symport (periplasm), no gene assigned.
- ATP [cytosol] + H2O [cytosol] + 1,2-didodecanoyl-sn-glycerol 3-phosphate [cytosol] => ADP [cytosol] + H+ [cytosol] + Phosphate [cytosol] + 1,2-didodecanoyl-sn-glycerol 3-phosphate [periplasm]. Phosphatidate transport via ABC system (n-C12:0, periplasm), encoded by WP_025280277.1 or WP_025281294.1.
- ATP [cytosol] + H2O [cytosol] + 1,2-ditetradecanoyl-sn-glycerol 3-phosphate [cytosol] => ADP [cytosol] + H+ [cytosol] + Phosphate [cytosol] + 1,2-ditetradecanoyl-sn-glycerol 3-phosphate [periplasm]. Phosphatidate transport via ABC system (n-C14:0, periplasm), encoded by WP_025280277.1 or WP_025281294.1.
- ATP [cytosol] + H2O [cytosol] + 1,2-ditetradec-7-enoyl-sn-glycerol 3-phosphate [cytosol] => ADP [cytosol] + H+ [cytosol] + Phosphate [cytosol] + 1,2-ditetradec-7-enoyl-sn-glycerol 3-phosphate [periplasm]. Phosphatidate transport via ABC system (n-C14:1, periplasm), encoded by WP_025280277.1 or WP_025281294.1.
- ATP [cytosol] + H2O [cytosol] + 1,2-dihexadecanoyl-sn-glycerol 3-phosphate [cytosol] => ADP [cytosol] + H+ [cytosol] + Phosphate [cytosol] + 1,2-dihexadecanoyl-sn-glycerol 3-phosphate [periplasm]. Phosphatidate transport via ABC system (n-C16:0, periplasm), encoded by WP_025280277.1 or WP_025281294.1.
- ATP [cytosol] + H2O [cytosol] + 1,2-dihexadec-9-enoyl-sn-glycerol 3-phosphate [cytosol] => ADP [cytosol] + H+ [cytosol] + Phosphate [cytosol] + 1,2-dihexadec-9-enoyl-sn-glycerol 3-phosphate [periplasm]. Phosphatidate transport via ABC system (n-C16:1, periplasm), encoded by WP_025280277.1 or WP_025281294.1.
- ATP [cytosol] + H2O [cytosol] + 1,2-dioctadecanoyl-sn-glycerol 3-phosphate [cytosol] => ADP [cytosol] + H+ [cytosol] + Phosphate [cytosol] + 1,2-dioctadecanoyl-sn-glycerol 3-phosphate [periplasm]. Phosphatidate transport via ABC system (n-C18:0, periplasm), encoded by WP_025280277.1 or WP_025281294.1.
- ATP [cytosol] + H2O [cytosol] + 1,2-dioctadec-11-enoyl-sn-glycerol 3-phosphate [cytosol] => ADP [cytosol] + H+ [cytosol] + Phosphate [cytosol] + 1,2-dioctadec-11-enoyl-sn-glycerol 3-phosphate [periplasm]. Phosphatidate transport via ABC system (n-C18:1, periplasm), encoded by WP_025280277.1 or WP_025281294.1.
- H+ [periplasm] + Phenylacetaldehyde [periplasm] <=> H+ [cytosol] + Phenylacetaldehyde [cytosol]. Phenylacetaldehyde reversible transport via proton symport (periplasm), no gene assigned.
- Sodium [periplasm] + Phenylacetic acid [periplasm] <=> Sodium [cytosol] + Phenylacetic acid [cytosol]. Phenylacetic acid transport via sodium symport MSF, encoded by WP_025281799.1.
- ATP [cytosol] + H2O [cytosol] + Phosphatidylethanolamine (didodecanoyl, n-C12:0) [cytosol] => ADP [cytosol] + H+ [cytosol] + Phosphate [cytosol] + Phosphatidylethanolamine (didodecanoyl, n-C12:0) [periplasm]. Phosphatidylethanolamine transport via ABC system (n-C12:0, periplasm), encoded by WP_025280277.1 or WP_025281294.1.
- ATP [cytosol] + H2O [cytosol] + Phosphatidylethanolamine (ditetradecanoyl, n-C14:0) [cytosol] => ADP [cytosol] + H+ [cytosol] + Phosphate [cytosol] + Phosphatidylethanolamine (ditetradecanoyl, n-C14:0) [periplasm]. Phosphatidylethanolamine transport via ABC system (n-C14:0, periplasm), encoded by WP_025280277.1 or WP_025281294.1.
- ATP [cytosol] + H2O [cytosol] + Phosphatidylethanolamine (ditetradec-7-enoyl, n-C14:1) [cytosol] => ADP [cytosol] + H+ [cytosol] + Phosphate [cytosol] + Phosphatidylethanolamine (ditetradec-7-enoyl, n-C14:1) [periplasm]. Phosphatidylethanolamine transport via ABC system (n-C14:1, periplasm), encoded by WP_025280277.1 or WP_025281294.1.
- ATP [cytosol] + H2O [cytosol] + Phosphatidylethanolamine (dihexadecanoyl, n-C16:0) [cytosol] => ADP [cytosol] + H+ [cytosol] + Phosphate [cytosol] + Phosphatidylethanolamine (dihexadecanoyl, n-C16:0) [periplasm]. Phosphatidylethanolamine transport via ABC system (n-C16:0, periplasm), encoded by WP_025280277.1 or WP_025281294.1.
- ATP [cytosol] + H2O [cytosol] + Phosphatidylethanolamine (dihexadec-9enoyl, n-C16:1) [cytosol] => ADP [cytosol] + H+ [cytosol] + Phosphate [cytosol] + Phosphatidylethanolamine (dihexadec-9enoyl, n-C16:1) [periplasm]. Phosphatidylethanolamine transport via ABC system (n-C16:1, periplasm), encoded by WP_025280277.1 or WP_025281294.1.
- ATP [cytosol] + H2O [cytosol] + Phosphatidylethanolamine (dioctadecanoyl, n-C18:0) [cytosol] => ADP [cytosol] + H+ [cytosol] + Phosphate [cytosol] + Phosphatidylethanolamine (dioctadecanoyl, n-C18:0) [periplasm]. Phosphatidylethanolamine transport via ABC system (n-C18:0, periplasm), encoded by WP_025280277.1 or WP_025281294.1.
- ATP [cytosol] + H2O [cytosol] + Phosphatidylethanolamine (dioctadec-11-enoyl, n-C18:1) [cytosol] => ADP [cytosol] + H+ [cytosol] + Phosphate [cytosol] + Phosphatidylethanolamine (dioctadec-11-enoyl, n-C18:1) [periplasm]. Phosphatidylethanolamine transport via ABC system (n-C18:1, periplasm), encoded by WP_025280277.1 or WP_025281294.1.
- ATP [cytosol] + H2O [cytosol] + Phosphatidylglycerol (didodecanoyl, n-C12:0) [cytosol] => ADP [cytosol] + H+ [cytosol] + Phosphate [cytosol] + Phosphatidylglycerol (didodecanoyl, n-C12:0) [periplasm]. Phosphatidylglycerol transport via ABC system (n-C12:0, periplasm), encoded by WP_025280277.1 or WP_025281294.1.
- ATP [cytosol] + H2O [cytosol] + Phosphatidylglycerol (ditetradecanoyl, n-C14:0) [cytosol] => ADP [cytosol] + H+ [cytosol] + Phosphate [cytosol] + Phosphatidylglycerol (ditetradecanoyl, n-C14:0) [periplasm]. Phosphatidylglycerol transport via ABC system (n-C14:0, periplasm), encoded by WP_025280277.1 or WP_025281294.1.
- ATP [cytosol] + H2O [cytosol] + Phosphatidylglycerol (ditetradec-7-enoyl, n-C14:1) [cytosol] => ADP [cytosol] + H+ [cytosol] + Phosphate [cytosol] + Phosphatidylglycerol (ditetradec-7-enoyl, n-C14:1) [periplasm]. Phosphatidylglycerol transport via ABC system (n-C14:1, periplasm), encoded by WP_025280277.1 or WP_025281294.1.
- ATP [cytosol] + H2O [cytosol] + Phosphatidylglycerol (dihexadecanoyl, n-C16:0) [cytosol] => ADP [cytosol] + H+ [cytosol] + Phosphate [cytosol] + Phosphatidylglycerol (dihexadecanoyl, n-C16:0) [periplasm]. Phosphatidylglycerol transport via ABC system (n-C16:0, periplasm), encoded by WP_025280277.1 or WP_025281294.1.
- ATP [cytosol] + H2O [cytosol] + Phosphatidylglycerol (dihexadec-9-enoyl, n-C16:1) [cytosol] => ADP [cytosol] + H+ [cytosol] + Phosphate [cytosol] + Phosphatidylglycerol (dihexadec-9-enoyl, n-C16:1) [periplasm]. Phosphatidylglycerol transport via ABC system (n-C16:1, periplasm), encoded by WP_025280277.1 or WP_025281294.1.
- ATP [cytosol] + H2O [cytosol] + Phosphatidylglycerol (dioctadecanoyl, n-C18:0) [cytosol] => ADP [cytosol] + H+ [cytosol] + Phosphate [cytosol] + Phosphatidylglycerol (dioctadecanoyl, n-C18:0) [periplasm]. Phosphatidylglycerol transport via ABC system (n-C18:0, periplasm), encoded by WP_025280277.1 or WP_025281294.1.
- ATP [cytosol] + H2O [cytosol] + Phosphatidylglycerol (dioctadec-11-enoyl, n-C18:1) [cytosol] => ADP [cytosol] + H+ [cytosol] + Phosphate [cytosol] + Phosphatidylglycerol (dioctadec-11-enoyl, n-C18:1) [periplasm]. Phosphatidylglycerol transport via ABC system (n-C18:1, periplasm), encoded by WP_025280277.1 or WP_025281294.1.
- ATP [cytosol] + H2O [cytosol] + Phosphatidylglycerophosphate (didodecanoyl, n-C12:0) [cytosol] => ADP [cytosol] + H+ [cytosol] + Phosphate [cytosol] + Phosphatidylglycerophosphate (didodecanoyl, n-C12:0) [periplasm]. Phosphatidylglycerophosphate transport via ABC system (n-C12:0, periplasm), encoded by WP_025280277.1 or WP_025281294.1.
- ATP [cytosol] + H2O [cytosol] + Phosphatidylglycerophosphate (ditetradecanoyl, n-C14:0) [cytosol] => ADP [cytosol] + H+ [cytosol] + Phosphate [cytosol] + Phosphatidylglycerophosphate (ditetradecanoyl, n-C14:0) [periplasm]. Phosphatidylglycerophosphate transport via ABC system (n-C14:0, periplasm), encoded by WP_025280277.1 or WP_025281294.1.
- ATP [cytosol] + H2O [cytosol] + Phosphatidylglycerophosphate (ditetradec-7-enoyl, n-C14:1) [cytosol] => ADP [cytosol] + H+ [cytosol] + Phosphate [cytosol] + Phosphatidylglycerophosphate (ditetradec-7-enoyl, n-C14:1) [periplasm]. Phosphatidylglycerophosphate transport via ABC system (n-C14:1, periplasm), encoded by WP_025280277.1 or WP_025281294.1.
- ATP [cytosol] + H2O [cytosol] + Phosphatidylglycerophosphate (dihexadecanoyl, n-C16:0) [cytosol] => ADP [cytosol] + H+ [cytosol] + Phosphate [cytosol] + Phosphatidylglycerophosphate (dihexadecanoyl, n-C16:0) [periplasm]. Phosphatidylglycerophosphate transport via ABC system (n-C16:0, periplasm), encoded by WP_025280277.1 or WP_025281294.1.
- ATP [cytosol] + H2O [cytosol] + Phosphatidylglycerophosphate (dihexadec-9-enoyl, n-C16:1) [cytosol] => ADP [cytosol] + H+ [cytosol] + Phosphate [cytosol] + Phosphatidylglycerophosphate (dihexadec-9-enoyl, n-C16:1) [periplasm]. Phosphatidylglycerophosphate transport via ABC system (n-C16:1, periplasm), encoded by WP_025280277.1 or WP_025281294.1.
- ATP [cytosol] + H2O [cytosol] + Phosphatidylglycerophosphate (dioctadecanoyl, n-C18:0) [cytosol] => ADP [cytosol] + H+ [cytosol] + Phosphate [cytosol] + Phosphatidylglycerophosphate (dioctadecanoyl, n-C18:0) [periplasm]. Phosphatidylglycerophosphate transport via ABC system (n-C18:0, periplasm), encoded by WP_025280277.1 or WP_025281294.1.
- ATP [cytosol] + H2O [cytosol] + Phosphatidylglycerophosphate (dioctadec-11-enoyl, n-C18:1) [cytosol] => ADP [cytosol] + H+ [cytosol] + Phosphate [cytosol] + Phosphatidylglycerophosphate (dioctadec-11-enoyl, n-C18:1) [periplasm]. Phosphatidylglycerophosphate transport via ABC system (n-C18:1, periplasm), encoded by WP_025280277.1 or WP_025281294.1.
- ATP [cytosol] + H2O [cytosol] + Protoheme [cytosol] => ADP [cytosol] + H+ [cytosol] + Phosphate [cytosol] + Protoheme [periplasm]. Protoheme transport via ABC system (periplasm) (EC 3.6.3.41), encoded by WP_025282040.1 and WP_025282041.1 and WP_025282042.1.
- 3 Sodium [periplasm] + Phosphate [periplasm] => 3 Sodium [cytosol] + Phosphate [cytosol]. Phosphate transport in via three Na+ symporter (periplasm), encoded by WP_025281565.1.
- H+ [periplasm] + Propionate (n-C3:0) [periplasm] => H+ [cytosol] + Propionate (n-C3:0) [cytosol]. H+/Propionate symporter (periplasm), encoded by WP_025281303.1.
- Sodium [periplasm] + Propionate (n-C3:0) [periplasm] => Sodium [cytosol] + Propionate (n-C3:0) [cytosol]. Na+/Propionate symporter (periplasm), encoded by WP_025281303.1 or WP_084306957.1.
- H+ [periplasm] + Phenylpropanoate [periplasm] <=> H+ [cytosol] + Phenylpropanoate [cytosol]. 3-phenylpropionate transport via proton symport, reversible (periplasm), encoded by WP_025281175.1.
- ATP [cytosol] + H2O [cytosol] + L-Prolinylglycine [periplasm] => ADP [cytosol] + H+ [cytosol] + Phosphate [cytosol] + L-Prolinylglycine [cytosol]. L-Prolinylglycine (Pro-Gly) transport via ABC system (periplasm), no gene assigned.
- Sodium [periplasm] + L-Proline [periplasm] => Sodium [cytosol] + L-Proline [cytosol]. Na+/Proline-L symporter (periplasm), encoded by WP_084306957.1.
- H+ [periplasm] + Putrescine [periplasm] => H+ [cytosol] + Putrescine [cytosol]. Putrescine transport in via proton symport, no gene assigned.
- Pyridoxamine [periplasm] => Pyridoxamine [cytosol]. Pyridoxamine import, no gene assigned.
- Pyridoxine [periplasm] => Pyridoxine [cytosol]. Pyridoxine import, no gene assigned.
- Sodium [periplasm] + Pyruvate [periplasm] => Sodium [cytosol] + Pyruvate [cytosol]. Pyruvate transport via sodium symport, encoded by WP_025281303.1.
- H+ [periplasm] + Shikimate [periplasm] => H+ [cytosol] + Shikimate [cytosol]. Shikimate transport in via proton symport (periplasm), encoded by WP_051582590.1.
- Spermidine [cytosol] + H+ [periplasm] => H+ [cytosol] + Spermidine [periplasm]. Spermidine transport out via proton antiport (periplasm), no gene assigned.
- Succinate [cytosol] + Fumarate [periplasm] <=> Fumarate [cytosol] + Succinate [periplasm]. Succinate:fumarate antiporter (periplasm), no gene assigned.
- Phosphoenolpyruvate [cytosol] + Sucrose [periplasm] => Pyruvate [cytosol] + Sucrose 6-phosphate [cytosol]. Sucrose transport via PEP:Pyr  (periplasm), no gene assigned.
- 3 H+ [periplasm] + D-tartrate [periplasm] => 3 H+ [cytosol] + D-tartrate [cytosol]. D-tartrate transport via proton symport (3 H) (periplasm), no gene assigned.
- H+ [periplasm] + Thymidine [periplasm] <=> H+ [cytosol] + Thymidine [cytosol]. Thymidine transport in via proton symport (periplasm), no gene assigned.
- Toluene [periplasm] <=> Toluene [cytosol]. Toluene transport via diffusion, no gene assigned.
- Phosphoenolpyruvate [cytosol] + Trehalose [periplasm] => Pyruvate [cytosol] + Alpha,alpha'-Trehalose 6-phosphate [cytosol]. Trehalose transport via PEP:Pyr PTS (periplasm) (EC 2.7.1.69), no gene assigned.
- H+ [periplasm] + L-Tyrosine [periplasm] <=> H+ [cytosol] + L-Tyrosine [cytosol]. L-tyrosine reversible transport via proton symport (periplasm), no gene assigned.
- H+ [periplasm] + 4-Hydroxybenzoate [periplasm] <=> 4-Hydroxybenzoate [cytosol] + H+ [cytosol]. UHBZ1t LPAREN pp RPAREN, no gene assigned.
- Urea [periplasm] <=> Urea [cytosol]. Urea transport via facilitate diffusion (periplasm), no gene assigned.
- ATP [cytosol] + H2O [cytosol] + L-Valine [periplasm] => ADP [cytosol] + H+ [cytosol] + Phosphate [cytosol] + L-Valine [cytosol]. L-valine transport via ABC system (periplasm), encoded by WP_025282149.1 and WP_025282150.1 and WP_029762548.1 and WP_084306897.1 and WP_084306899.1.
- Xanthine [periplasm] <=> Xanthine [cytosol]. Xanthine reversible transport (periplasm), no gene assigned.
- Zinc [cytosol] + H+ [periplasm] + Potassium [periplasm] => H+ [cytosol] + Potassium [cytosol] + Zinc [periplasm]. Zinc transport out via antiport (periplasm), encoded by WP_025281202.1 and WP_025281621.1 and WP_025281839.1 and WP_029762327.1.
- Ornithine [cytosol] + L-Arginine [periplasm] <=> L-Arginine [cytosol] + Ornithine [periplasm]. Arginine/ornithine antiporter (periplasm), no gene assigned.
- ATP [cytosol] + H2O [cytosol] + Ornithine [periplasm] => ADP [cytosol] + H+ [cytosol] + Ornithine [cytosol] + Phosphate [cytosol]. Ornithine transport via ABC system (periplasm) (EC 3.6.3.21), no gene assigned.
- GTP [cytosol] + H2O [cytosol] + Fe2+ [periplasm] => Fe2+ [cytosol] + GDP [cytosol] + H+ [cytosol] + Phosphate [cytosol]. Iron (II) transport via ABC system (GTP) (periplasm), encoded by WP_025280741.1.
- Fe2+ [cytosol] + H+ [periplasm] + Potassium [periplasm] => H+ [cytosol] + Potassium [cytosol] + Fe2+ [periplasm]. Iron(II) transport out via antiport (periplasm), encoded by WP_025281202.1 and WP_025281621.1 and WP_025281839.1 and WP_029762327.1.